Organism: Xenopus tropicalis

Inferred computationally, by protein orthology, from the curated human pathway; names of forms and residue numbers follow that pathway's proteins.

Steps, following the curated links (steps without a link are placed after those that make their inputs):

Reaction 1: Binding of PI3K to GRB2:GAB1 in complex with phosphorylated heterodimer of ERBB2 and EGFR
Inputs: PIK3CA:PIK3R1 [cytosol] + EGF:p-EGFR:p-ERBB2:GRB2:GAB1 [plasma membrane]
Outputs: EGF:p-EGFR:p-ERBB2:GRB2:GAB1:PI3K [plasma membrane]
Where:
  PIK3CA:PIK3R1 = complex of PIK3R1, PIK3CA
  EGF:p-EGFR:p-ERBB2:GRB2:GAB1 = complex of Ghost homologue of Phosphorylated ERBB2:EGFR heterodimers, GRB2:GAB1
  GRB2:GAB1 = complex of GRB2-1, GAB1
  EGF:p-EGFR:p-ERBB2:GRB2:GAB1:PI3K = complex of PIK3CA, EGF:p-EGFR:p-ERBB2:GRB2:GAB1:PIK3R1
  EGF:p-EGFR:p-ERBB2:GRB2:GAB1:PIK3R1 = complex of PIK3R1, EGF:p-EGFR:p-ERBB2:GRB2:GAB1
References, PMID: 15059917
Followed by: step 2
Leads on, in another pathway, to: PI3K phosphorylates PIP2 to PIP3

Reaction 2: PIP2 to PIP3 conversion by PI3K bound to GRB2:GAB1 in complex with phosphorylated heterodimer of ERBB2 and EGFR
Inputs: ATP [cytosol] + PIP2 [plasma membrane]
Outputs: ADP [cytosol] + PIP3 [plasma membrane]
Catalyst: EGF:p-EGFR:p-ERBB2:GRB2:GAB1:PI3K [plasma membrane], 1-phosphatidylinositol-4,5-bisphosphate 3-kinase activity (EC 2.7.1.153)
Where:
  PIP2 = 1-phosphatidyl-1D-myo-inositol 4,5-bisphosphate(5-)
  PIP3 = 1-phosphatidyl-1D-myo-inositol 3,4,5-trisphosphate(7-)
References, PMID: 15059917

Reaction 3: PIP2 to PIP3 conversion by PI3K bound to phosphorylated heterodimer of ERBB2 and ERBB4 CYT1
Inputs: ATP [cytosol] + PIP2 [plasma membrane]
Outputs: ADP [cytosol] + PIP3 [plasma membrane]
Catalyst: NRGs/EGFLs:p-ERBB4cyt1:p-ERBB2:PI3K [plasma membrane], 1-phosphatidylinositol-4,5-bisphosphate 3-kinase activity (EC 2.7.1.153)
Where:
  NRGs/EGFLs:p-ERBB4cyt1:p-ERBB2:PI3K = complex of Ghost homologue of Phosphorylated ERBB2:ERBB4cyt1 heterodimers, PIK3CA:PIK3R1
References, PMID: 10722704

Genes (4): gab1, grb2, pik3ca, pik3r1

These steps make up the pathway: PI3K events in ERBB2 signaling
Reactome R-XTR-1963642

Part of: Signaling by ERBB2